Streptomycin biosynthesis - Listeria welshimeri
KEGG pathway lwe00521
Organism: Listeria welshimeri (Prokaryotes > Bacteria > Bacilli > Listeria)
Genes are placed on KEGG's reference pathway by orthology. The organism may not use every step.
Class: Metabolism > Biosynthesis of other secondary metabolites

[Reactions]
* D-Glucose 1-phosphate <=> D-Glucose 6-phosphate (R08639, EC 5.4.2.2). Catalysed by phosphoglucomutase: lwe2423.
* 1D-myo-Inositol 3-phosphate => myo-Inositol. 1D-myo-Inositol 3-phosphate + H2O <=> myo-Inositol + Orthophosphate (R01187, EC 3.1.3.25). Catalysed by myo-inositol-1(or 4)-monophosphatase: lwe1044.
* D-Glucose => D-Glucose 6-phosphate. ATP + D-Glucose <=> ADP + D-Glucose 6-phosphate (R00299, EC 2.7.1.2). Catalysed by glucokinase: glcK (lwe1354).
